# Wac
Organism: Rattus norvegicus (translated from human by orthology)
Identifier: F1LW69

Regulation collected from pathway and interaction resources:
Cdk1 (Cyclin-dependent kinase 1) activates Wac [PhosphoSite, SIGNOR, iPTMnet; PMID 30021153]
Binding partners, no direction known: A6J690 [HPRD, SPIKE; PMID 16713569]